Organism: Saccharomyces cerevisiae

Inferred computationally, by protein orthology, from the curated human pathway; names of forms and residue numbers follow that pathway's proteins.

Steps, following the curated links (steps without a link are placed after those that make their inputs):

1. Glc6P is isomerised to I3P by ISYNA1 in the cytosol
Inputs: Glc6P
Outputs: I3P
Compartment: cytosol
Enzyme or catalyst: ISYNA1:NAD+, inositol-3-phosphate synthase activity (EC 5.5.1.4)
Where:
  Glc6P = D-glucopyranose 6-phosphate(2-)
  I3P = 1D-myo-inositol 3-phosphate(2-)
  ISYNA1:NAD+ = complex of ISYNA1 (INO1), NAD
PMID: 15024000
Leads to: step 2

2. I3P is dephosphorylated to Ins by IMPA1/2 in the cytosol
Inputs: I3P + H2O
Outputs: Pi + Ins
Compartment: cytosol
Enzyme or catalyst: IMPA1/2, inositol monophosphate 3-phosphatase activity (EC 3.1.3.25)
Where:
  Ins = myo-inositol
  IMPA1/2 = any of IMPA1 dimer, IMPA2 dimer
  IMPA1 dimer = complex of 2 IMPA1:Mg2+
  IMPA1:Mg2+ = complex of Mg2+, IMPA1 (INM2)
  IMPA2 dimer = complex of 2 IMPA2:Mg2+
  IMPA2:Mg2+ = complex of Mg2+, Homologues of IMPA2
  Homologues of IMPA2 = any of IMPA2 (INM1), IMPA2 (INM2)
PMID: 17068342

3. I(1,4,5)P3 is dephosphorylated to I(1,4)P2 by INPP5(4) in the cytosol
Inputs: IP3 + H2O
Outputs: Pi + I(1,4)P2
Compartment: cytosol
Enzyme or catalyst: INPP5(4), inositol-1,4,5-trisphosphate 5-phosphatase activity (EC 3.1.3.56)
Where:
  IP3 = 1D-myo-inositol 1,4,5-trisphosphate(6-)
  I(1,4)P2 = 1D-myo-inositol 1,4-bisphosphate(4-)
  INPP5(4) = any of INP54(1-1006), Homologues of SYNJ1
  Homologues of SYNJ1 = any of INP52(1-1573), INP53(1-1573)
PMID: 10593988, 15474001, 9430698, 7761412
Follows, from another pathway: PI(4,5)P2 is hydrolysed to I(1,4,5)P3 and DAG by cytosolic PLC[2] at the plasma membrane; PI(4,5)P2 is hydrolysed to I(1,4,5)P3 and DAG by tethered PLC[1] at the plasma membrane; I(1,3,4,5)P4 is dephosphorylated to I(1,4,5)P3 by PTEN in the cytosol

4. I4P is dephosphorylated to Ins by IMPA1/2 in the cytosol
Inputs: I4P + H2O
Outputs: Pi + Ins
Compartment: cytosol
Enzyme or catalyst: IMPA1/2, inositol monophosphate 4-phosphatase activity (EC 3.1.3.25)
Where:
  I4P = 1D-myo-inositol 4-phosphate(2-)
PMID: 17068342

5. I1P is dephosphorylated to Ins by IMPA1/2 in the cytosol
Inputs: I1P + H2O
Outputs: Pi + Ins
Compartment: cytosol
Enzyme or catalyst: IMPA1/2, inositol monophosphate 1-phosphatase activity (EC 3.1.3.25)
Where:
  I1P = 1D-myo-inositol 1-phosphate(2-)
PMID: 17068342, 1377913

Members (6): INM1, INM2, INO1, INP52, INP53, INP54

Name of the pathway: Synthesis of IP2, IP, and Ins in the cytosol
Reactome R-SCE-1855183; GO: inositol phosphate metabolic process (GO:0043647)

Part of: Inositol phosphate metabolism

PMID: 15024000, 20414202, 17068342, 11331907